Organism: Aureibaculum algae. Proteins placed by automatic annotation (unreviewed entries).

Sub-pathway: CTP from cytidine
Step 1 of 3: uridine/cytidine kinase (EC 2.7.1.48). Genes: FF125_16030 (A0A5B7TWY8)
  uridine + ATP = UMP + ADP + H(+) [RHEA:16825]
  cytidine + ATP = CMP + ADP + H(+) [RHEA:24674]

Pathway: CTP biosynthesis via salvage pathway (pyrimidine metabolism) in Aureibaculum algae.
